# RNA processing > pre-mRNA splicing > U12-type-intron-specific minor spliceosome > U11/U12 small nuclear ribonucleoprotein particle (snRNP) > RNA chaperone (U11/U12-31K)

Organism: Lotus japonicus
Source: MapMan bin assignment (PLAZA 5.0)

Genes assigned to this bin (1):
- Lj3g0024929

Identifier: 16.2.4.2.3
Parent bin: RNA processing > pre-mRNA splicing > U12-type-intron-specific minor spliceosome > U11/U12 small nuclear ribonucleoprotein particle (snRNP)
